AGORA2 Staphylococcus succinus SNUC 1280: Alanine and aspartate metabolism
Organism: Staphylococcus succinus SNUC 1280
8 reactions and 11 genes.

reaction | equation | compartment | EC | gene rule | PMID
AGTi: Alanine glyoxylate aminotransferase (irreversible) | L-alanine + glyoxylate -> Glycine + Pyruvate | cytosol | 2.6.1.44 | BU060_RS09885 and BU060_RS09885 | -
ALAD_R: Alanine dehydrogenase (EC 1.4.1.1) | L-alanine + Water + Nicotinamide adenine dinucleotide <-> proton + Nicotinamide adenine dinucleotide - reduced + Ammonium + Pyruvate | cytosol | 1.4.1.1 | BU060_RS12425 | -
ALAR: Alanine Racemase | L-alanine <-> D-alanine | cytosol | 5.1.1.1 | BU060_RS11240 | -
ALAALA: D-alanine--D-alanine ligase (EC 6.3.2.4) | 2 D-alanine + ATP -> ADP + D-Alanyl-D-alanine + proton + hydrogenphosphate | cytosol | 6.3.2.4 | - | -
r0127: L-Asparagine Amidohydrolase / Cyanoamino Acid Metabolism / Nitrogen Metabolism Ec:3.5.1.1 Ec:3.5.1.38 | L-asparagine + Water -> L-aspartate + Ammonium | cytosol | 3.5.1.38 | BU060_RS12280 | -
ARGSS: Argininosuccinate Synthase | L-aspartate + ATP + L-citrulline -> AMP + N(omega)-(L-Arginino)succinate + proton + Diphosphate | cytosol | 6.3.4.5 | BU060_RS03445 | -
ARGSL: Argininosuccinate Lyase | N(omega)-(L-Arginino)succinate <-> L-arginine + Fumarate | cytosol | 4.3.2.1 | BU060_RS03440 or BU060_RS00360 | -
ASPTA: Aspartate Transaminase | 2-Oxoglutarate + L-aspartate <-> L-glutamate + Oxaloacetate | cytosol | 2.6.1.1 | BU060_RS10765 or BU060_RS04620 or BU060_RS08650 or BU060_RS06890 | -